EMBL GEMs Siphonobacter aquaeclarae DSM 21668: Valine, leucine, and isoleucine metabolism
Organism: Siphonobacter aquaeclarae DSM 21668
17 reactions and 13 genes.
The model file names no subsystems; reactions are grouped by the subsystem or pathway that their identifiers have in BiGG, VMH, KEGG or MetaCyc, so a group may be only a fragment of its pathway.

- H2O + (S)-3-Hydroxyisobutyryl-CoA → CoA + H+ + 3-Hydroxy-2-methylpropanoate in the cytosol. 3-hydroxyisobutyryl-CoA hydrolase (EC 3.1.2.4), no gene assigned.
- H+ + 2 Pyruvate → (S)-2-Acetolactate + CO2 in the cytosol. Acetolactate synthase (EC 2.2.1.6), encoded by WP_093207378.1 and WP_093207381.1.
- (R)-2,3-Dihydroxy-3-methylbutanoate + NADP+ ⇌ (S)-2-Acetolactate + H+ + NADPH in the cytosol. Ketol-acid reductoisomerase (2,3-dihydroxy-3-methylbutanoate) (EC 1.1.1.86), no gene assigned.
- O2 + 2 Isobutyryl-CoA → 2 H2O + 2 2-Methylprop-2-enoyl-CoA in the cytosol. Acyl CoA dehydrogenase  isobutyryl CoA (EC 1.3.99.2), encoded by WP_093198856.1 or WP_093208548.1.
- (R)-2,3-Dihydroxy-3-methylbutanoate → 3-Methyl-2-oxobutanoate + H2O in the cytosol. Dihydroxy-acid dehydratase (2,3-dihydroxy-3-methylbutanoate) (EC 4.2.1.9), encoded by WP_093207678.1.
- 3-Methyl-2-oxobutanoate + Acetyl-CoA + H2O → 3-Carboxy-3-hydroxy-4-methylpentanoate + CoA + H+ in the cytosol. 2-isopropylmalate synthase (EC 2.3.3.13), encoded by WP_093207398.1 or WP_093207403.1.
- 2-Isopropylmaleate + H2O ⇌ 3-Carboxy-3-hydroxy-4-methylpentanoate in the cytosol. 2-isopropylmalate hydratase (EC 4.2.1.33), encoded by WP_093207563.1 or (WP_093207396.1 and WP_093207563.1).
- 2-Oxoglutarate + L-Valine ⇌ 3-Methyl-2-oxobutanoate + L-Glutamate in the cytosol. Valine transaminase (EC 2.6.1.6), encoded by WP_093202251.1 or WP_093208208.1.
- 2-Oxoglutarate + L-Isoleucine ⇌ (S)-3-Methyl-2-oxopentanoate + L-Glutamate in the cytosol. Isoleucine transaminase (EC 2.6.1.42), encoded by WP_093202251.1 or WP_093208208.1.
- 2-Oxoglutarate + L-Leucine ⇌ 4-Methyl-2-oxopentanoate + L-Glutamate in the cytosol. Leucine transaminase (EC 2.6.1.67), encoded by WP_093202251.1 or WP_093208208.1.
- 3-Carboxy-2-hydroxy-4-methylpentanoate + NAD+ → 3-Carboxy-4-methyl-2-oxopentanoate + H+ + NADH in the cytosol. 3-isopropylmalate dehydrogenase (EC 1.1.1.85), encoded by WP_093207401.1.
- 3-Carboxy-4-methyl-2-oxopentanoate + H+ → 4-Methyl-2-oxopentanoate + CO2 in the cytosol. 2-Oxo-4-methyl-3-carboxypentanoate decarboxylation (EC 1.1.1.85), spontaneous (no gene).
- 3-Carboxy-2-hydroxy-4-methylpentanoate ⇌ 2-Isopropylmaleate + H2O in the cytosol. 3-isopropylmalate dehydratase (EC 4.2.1.33), encoded by WP_093207563.1 or (WP_093207396.1 and WP_093207563.1).
- L-Threonine → 2-Oxobutanoate + Ammonium in the cytosol. L-threonine deaminase (EC 4.3.1.19), encoded by WP_093207386.1.
- 2-Oxobutanoate + H+ + Pyruvate → (S)-2-Aceto-2-hydroxybutanoate + CO2 in the cytosol. 2-aceto-2-hydroxybutanoate synthase (EC 2.2.1.6), encoded by WP_093207378.1 and WP_093207381.1.
- (S)-2-Aceto-2-hydroxybutanoate + H+ + NADPH ⇌ (R)-2,3-Dihydroxy-3-methylpentanoate + NADP+ in the cytosol. Ketol-acid reductoisomerase (2-Acetolactate) (EC 1.1.1.86), no gene assigned.
- (R)-2,3-Dihydroxy-3-methylpentanoate → (S)-3-Methyl-2-oxopentanoate + H2O in the cytosol. Dihydroxy-acid dehydratase (2,3-dihydroxy-3-methylpentanoate) (EC 4.2.1.9), encoded by WP_093207678.1.